Thiamine diphosphate biosynthesis in Yersinia pestis

Class: Cofactor biosynthesis. Proteins placed by automatic annotation (unreviewed entries).

Sub-pathway: thiamine phosphate from thiamine
Step 1 of 1: thiamine kinase (EC 2.7.1.89). Genes: thiK (YPO1614, A0A384KM85), cotS (YP_2240, A0A6B3VAI4)
  thiamine + ATP = thiamine phosphate + ADP + H(+) [RHEA:12012]

Sub-pathway: thiamine diphosphate from thiamine phosphate
Step 1 of 1: thiamine-phosphate kinase (EC 2.7.4.16). Genes: thiL (YPO3180, A0A2S9PAN3)
  thiamine phosphate + ATP = thiamine diphosphate + ADP [RHEA:15913]

Not placed at a step:
Other members. Genes: thiD (YPO2859, A0A2S9PE70), thiL (YP_0751, A0A2U2GV82), thiD (YP_2725, A0AAP0VIN9)
